Organism: Phyllostachys edulis
Source: MosobambooCyc enzyme list, placed on PMN pathways by enzyme name (computationally predicted pathway/genome database)

Steps:
1. ammonium + L-glutamate + ATP => H+ + L-glutamine + ADP + phosphate (EC 6.3.1.2)
   enzyme: glutamine synthetase, encoded by PH02Gene50495, PH02Gene09906, PH02Gene11764, PH02Gene04855, PH02Gene01111, PH02Gene08093, PH02Gene26599, PH02Gene18282, PH02Gene18457, PH02Gene36512, PH02Gene39509, PH02Gene00428

Genes (12): PH02Gene50495, PH02Gene09906, PH02Gene11764, PH02Gene04855, PH02Gene01111, PH02Gene08093, PH02Gene26599, PH02Gene18282, PH02Gene18457, PH02Gene36512, PH02Gene39509, PH02Gene00428

The pathway described above is: L-glutamine biosynthesis I

Identifier: GLNSYN-PWY
Synonyms: L-glutamine - L-glutamate pathway
Pathway class: Ammonia Assimilation; L-glutamine Biosynthesis
Part of: ammonia assimilation cycle I
Linked pathways: L-glutamate -> L-glutamate Biosynthesis
Evidence in the reference record: experimental

Summary (from the reference record of this pathway):
In addition to be a building block for protein synthesis, glutamine, along with glutamate, asparagine, and aspartate are used to transport nitrogen through out the plant, and they represent 70% total free amino acids in Arabidopsis. Nitrogen is first assimilated from the soil into glutamine and glutamate via glutamine synthetase and glutamate synthase, and later into aspartate and asparagine via aspartate aminotransferase and asparagine synthetase. Plants have two types of glutamine synthetase isoenzymes: one located in the cytosol (GS1) and the other in the chloroplast (GS2). The Arabidopsis GS1 is encoded by a small family of five genes, whereas GS2 is encoded by a single gene. GS1 is the major form of glutamine synthetase detected in the root. In leaves, both GS1 and GS2 are abundant. GS1 is induced by sucrose. GS2 is induced by light (indeed phytochrome) and sucrose. The sucrose-inductions of GS1 and GS2 are at both mRNA and enzyme activity levels. In contrast, amino acids (aspartate, asparagine, glutamate and glutamine) were shown to have an antagonistic effect on the sucrose-induction of GS1 and GS2. Thus, the metabolic regulation of GS1 and GS2 in plant is controlled by the relative ratio of carbon versus nitrogen[PMID 10482686].
